CTP biosynthesis via de novo pathway in Mycoplasma crocodyli MP145

Class: Pyrimidine metabolism. Proteins placed by automatic annotation (unreviewed entries).

Sub-pathway: UDP from UMP (UMPK route)
Step 1 of 1: UMP kinase (EC 2.7.4.22). Genes: pyrH (MCRO_0671, D5E682)
  UMP + ATP = UDP + ADP [RHEA:24400]

Sub-pathway: CTP from UDP
Step 2 of 2: CTP synthase (glutamine hydrolyzing) (EC 6.3.4.2). Genes: pyrG (MCRO_0042, D5E4N3)
  UTP + L-glutamine + ATP + H2O = CTP + L-glutamate + ADP + phosphate + 2 H(+) [RHEA:26426]
